Selenocysteinyl-tRNA(Sec) biosynthesis in Halospina denitrificans

Class: Aminoacyl-tRNA biosynthesis. Proteins placed by automatic annotation (unreviewed entries).

Sub-pathway: L-seryl-tRNA(Sec) from L-serine and tRNA(Sec)
Step 1 of 1: serine--tRNA ligase (EC 6.1.1.11). Genes: serS (DES49_1624, A0A4V3EQK0)
  tRNA(Sec) + L-serine + ATP = L-seryl-tRNA(Sec) + AMP + diphosphate + H(+) [RHEA:42580]
  tRNA(Ser) + L-serine + ATP = L-seryl-tRNA(Ser) + AMP + diphosphate + H(+) [RHEA:12292]
